Organism: Eutrema salsugineum
Source: EsalsugineumCyc enzyme list, placed on PMN pathways by enzyme name (computationally predicted pathway/genome database)

Reactions in order:
1. citrate + coenzyme A + ATP => oxaloacetate + acetyl-CoA + phosphate + ADP (EC 2.3.3.8)
   enzyme: ATP-citrate synthase, encoded by THHALV10008114M.G, THHALV10007711M.G, THHALV10020323M.G, THHALV10003846M.G, THHALV10023479M.G

Genes (5): THHALV10008114M.G, THHALV10007711M.G, THHALV10020323M.G, THHALV10003846M.G, THHALV10023479M.G

This is the pathway acetyl-CoA biosynthesis III (from citrate)

Identifier: PWY-5172
Pathway class: Acetyl-CoA Biosynthesis
Part of: superpathway of acetyl-CoA biosynthesis
Evidence in the reference record: computational

Summary (from the reference record of this pathway):
Acetyl-CoA is a central metabolite that plays important roles in many aspects of metabolism. In plants, like in animals, mitochondrial acetyl-CoA feeds into the TCA cycle for the generation of energy and reducing power. In the plastid, acetyl-CoA serves as a substrate for de novo fatty acid biosynthesis. In the plant cell cytosol, acetyl-CoA, its derivative malonyl-CoA to be precise, is a precursor for the synthesis of very long chain fatty acids and many secondary metabolites including flavonoids and terpenoids. The distinct pools of acetyl-CoA are generated via different biosynthetic routes in plants. The mitochondrial and plastid acetyl-CoA pools are derived from pyruvate by pyruvate dehydrogenase complex (see pathway pyruvate decarboxylation to acetyl CoA), whereas, the cytosolic pool is derived from citrate and ATP, catalyzed by ATP-citrate lyase. Besides plants, the pathway for acetyl-CoA biosynthesis from cirate, illustrated here, also occurs in vertebrates. In vertebrates, de novo fatty acid biosynthesis and cholesterol genesis are cytosolic processes. The acetyl-CoA synthesized from citrate in the cytosol feeds into these processes.
